DNA Double-Strand Break Repair

Organism: Xenopus tropicalis
Source: Reactome R-XTR-5693532; GO: double-strand break repair (GO:0006302)

Inferred computationally, by protein orthology, from the curated human pathway; names of forms and residue numbers follow that pathway's proteins.

Evidence (PubMed): 12897142, 20965415

Part of: DNA Repair
Contains the pathways:
- DNA Double Strand Break Response (followed by: Nonhomologous End-Joining (NHEJ))
- Nonhomologous End-Joining (NHEJ)
- Homology Directed Repair

Genes (sub-pathways included) (40): abl1, blm, brca2, brip1, chek2, dclre1c, eme1, eme2, exo1, fen1, gen1, kat5, lig3, lig4, mre11, mus81, nhej1, palb2, parp1, poll, polq, rad50, rad51, rad51ap1, rad51c, rad51d, rad52, rbbp8, rmi1, rmi2, sirt6, slx1a, slx4, spidr, top3a, xrcc1, xrcc2, xrcc3, xrcc4, xrcc6